5-methoxycarbonylmethyl-2-thiouridine-tRNA biosynthesis in Puccinia coronata f. sp. avenae

Class: tRNA modification. Proteins placed by automatic annotation (unreviewed entries).

Member: tRNA carboxymethyluridine synthase (EC 2.3.1.311). Genes: PCANC_16782 (A0A2N5USC1)
  uridine(34) in tRNA + acetyl-CoA + S-adenosyl-L-methionine + H2O = 5-(carboxymethyl)uridine(34) in tRNA + 5'-deoxyadenosine + L-methionine + CoA + 2 H(+) [RHEA:61020]
Other members. Genes: PCANC_28336 (A0A2N5RUJ8), PCANC_16560 (A0A2N5SGW8), PCANC_13684 (A0A2N5SQ53), PCANC_25874 (A0A2N5THY1), NCS2 (PCANC_18932, A0A2N5U6G8), NCS6 (PCANC_15899, A0A2N5UAV4), PCANC_18070 (A0A2N5UJ61), PCANC_08193 (A0A2N5VJA3), PCANC_05535 (A0A2N5VP81)
